Pathway: Acarbose and validamycin biosynthesis - Virgibacillus natechei
KEGG pathway vnt00525
Organism: Virgibacillus natechei (Prokaryotes > Bacteria > Bacilli > Virgibacillus)
Projected from a reference pathway through KEGG orthologs, so not all of it need apply to this organism.
Only part of this genome's gene assignments is listed here.
Class: Metabolism > Biosynthesis of other secondary metabolites

## Reactions
D-Glucose 1-phosphate => dTDP-glucose. dTTP + D-Glucose 1-phosphate <=> Diphosphate + dTDP-glucose (R02328, EC 2.7.7.24). Catalysed by glucose-1-phosphate thymidylyltransferase: rfbA (OLD84_14090).
dTDP-glucose => dTDP-4-oxo-6-deoxy-D-glucose. dTDP-glucose <=> dTDP-4-oxo-6-deoxy-D-glucose + H2O (R06513, EC 4.2.1.46). Catalysed by dTDP-glucose 4,6-dehydratase: rfbB (OLD84_14095).
